A KEGG organism pathway
Organism: Devosia oryziradicis (Prokaryotes > Bacteria > Alphaproteobacteria > Devosia)
Projected from a reference pathway through KEGG orthologs, so not all of it need apply to this organism.

## Reactions
- Malonyl-CoA + Acyl-carrier protein => Malonyl-[acyl-carrier protein]. Malonyl-CoA + Acyl-carrier protein <=> CoA + Malonyl-[acyl-carrier protein] (R01626, EC 2.3.1.39). Catalysed by [acyl-carrier-protein] S-malonyltransferase: fabD (JI749_14150).
- Apo-[acyl-carrier protein] => Acyl-carrier protein. CoA + Apo-[acyl-carrier protein] <=> Adenosine 3',5'-bisphosphate + Acyl-carrier protein (R01625, EC 2.7.8.7). Catalysed by holo-[acyl-carrier protein] synthase: JI749_13660.

## Other genes on the map
- JI749_14140: acyl carrier protein [K02078]

Name of this pathway: Mycolic acid biosynthesis - Devosia oryziradicis
KEGG pathway doy00074
Class: Metabolism > Lipid metabolism

Mycolic acids are alpha-alkyl, beta-hydroxy long-chain fatty acids, which are essential components of the cell walls of mycobacteria and related bacteria such as Nocardia and Rhodococcus. The structures of mycolic acids are composed of a meromycolic chain and an alpha-branch. Functional groups and carbon chain lengths vary depending on the genus, species and strain levels of bacteria. Corynebacteria also synthesize mycolic acids, called corynomycolic acids, which are shorter and less modified than mycobacterial mycolic acids. In mycobacteria, the biosynthetic pathway starts with de novo synthesis and elongation of fatty acids by FAS I and FAS II, respectively. FAS II products undergo further elongation, desaturation and modification to produce meromycolic acids, while carboxylation of very-long-chain acyl-CoA further elongated by FAS I yields carboxyacyl-CoA (alpha-branch). Mycolic beta-ketoester formed by condensation of the activated meromycolic chain and the carboxylated acyl chain, upon reduction, leads to the mature mycolate, TMM (trehalose monomycolate). Mycolyltransferase (Ag85) then catalyzes the transfer of a mycolate from TMM to the cell wall arabinogalactan and to other TMMs to form mAGP and TDM (trehalose dimycolate), respectively.
